Pathway: Peptidoglycan biosynthesis - Micromonospora cathayae
KEGG pathway mcay00550
Organism: Micromonospora cathayae (Prokaryotes > Bacteria > Actinomycetota > Micromonospora)
The steps and any description are KEGG's general ones. This genome's genes are matched to them by orthology.
Only part of this genome's gene assignments is listed here.
Class: Metabolism > Glycan biosynthesis and metabolism

Reactions:
UDP-N-acetyl-alpha-D-glucosamine => UDP-N-acetyl-3-(1-carboxyvinyl)-D-glucosamine. Phosphoenolpyruvate + UDP-N-acetyl-alpha-D-glucosamine <=> UDP-N-acetyl-3-(1-carboxyvinyl)-D-glucosamine + Orthophosphate (R00660, EC 2.5.1.7). Catalysed by UDP-N-acetylglucosamine 1-carboxyvinyltransferase: murA (PVK37_00560), murA (PVK37_29070).
UDP-N-acetylmuramate => UDP-N-acetylmuramoyl-L-alanine. ATP + UDP-N-acetylmuramate + L-Alanine <=> ADP + Orthophosphate + UDP-N-acetylmuramoyl-L-alanine (R03193, EC 6.3.2.8). Catalysed by UDP-N-acetylmuramate--alanine ligase: murC (PVK37_28465).
UDPMurNAc(oyl-L-Ala-D-gamma-Glu-L-Lys-D-Ala-D-Ala) + di-trans,poly-cis-Undecaprenyl phosphate => MurAc(oyl-L-Ala-D-gamma-Glu-L-Lys-D-Ala-D-Ala)-diphospho-undecaprenol. UDPMurNAc(oyl-L-Ala-D-gamma-Glu-L-Lys-D-Ala-D-Ala) + di-trans,poly-cis-Undecaprenyl phosphate <=> UMP + MurAc(oyl-L-Ala-D-gamma-Glu-L-Lys-D-Ala-D-Ala)-diphospho-undecaprenol (R05629, EC 2.7.8.13). Catalysed by phospho-N-acetylmuramoyl-pentapeptide-transferase: mraY (PVK37_28480).
MurAc(oyl-L-Ala-D-gamma-Glu-L-Lys-D-Ala-D-Ala)-diphospho-undecaprenol => Undecaprenyl-diphospho-N-acetylmuramoyl-(N-acetylglucosamine)-L-alanyl-gamma-D-glutamyl-L-lysyl-D-alanyl-D-alanine. MurAc(oyl-L-Ala-D-gamma-Glu-L-Lys-D-Ala-D-Ala)-diphospho-undecaprenol + UDP-N-acetyl-alpha-D-glucosamine <=> Undecaprenyl-diphospho-N-acetylmuramoyl-(N-acetylglucosamine)-L-alanyl-gamma-D-glutamyl-L-lysyl-D-alanyl-D-alanine + UDP (R05662, EC 2.4.1.227). Catalysed by UDP-N-acetylglucosamine--N-acetylmuramyl-(pentapeptide) pyrophosphoryl-undecaprenol N-acetylglucosamine transferase: murG (PVK37_28470).
UDP-N-acetylmuramoyl-L-alanyl-D-glutamyl-6-carboxy-L-lysyl-D-alanyl-D-alanine + di-trans,poly-cis-Undecaprenyl phosphate => Undecaprenyl-diphospho-N-acetylmuramoyl-L-alanyl-D-glutamyl-meso-2,6-diaminopimeloyl-D-alanyl-D-alanine. UDP-N-acetylmuramoyl-L-alanyl-D-glutamyl-6-carboxy-L-lysyl-D-alanyl-D-alanine + di-trans,poly-cis-Undecaprenyl phosphate <=> UMP + Undecaprenyl-diphospho-N-acetylmuramoyl-L-alanyl-D-glutamyl-meso-2,6-diaminopimeloyl-D-alanyl-D-alanine (R05630, EC 2.7.8.13). Catalysed by phospho-N-acetylmuramoyl-pentapeptide-transferase: mraY.
Undecaprenyl-diphospho-N-acetylmuramoyl-L-alanyl-D-glutamyl-meso-2,6-diaminopimeloyl-D-alanyl-D-alanine => Undecaprenyl-diphospho-N-acetylmuramoyl-(N-acetylglucosamine)-L-alanyl-D-glutamyl-meso-2,6-diaminopimeloyl-D-alanyl-D-alanine. Undecaprenyl-diphospho-N-acetylmuramoyl-L-alanyl-D-glutamyl-meso-2,6-diaminopimeloyl-D-alanyl-D-alanine + UDP-N-acetyl-alpha-D-glucosamine <=> Undecaprenyl-diphospho-N-acetylmuramoyl-(N-acetylglucosamine)-L-alanyl-D-glutamyl-meso-2,6-diaminopimeloyl-D-alanyl-D-alanine + UDP (R05032, EC 2.4.1.227). Catalysed by UDP-N-acetylglucosamine--N-acetylmuramyl-(pentapeptide) pyrophosphoryl-undecaprenol N-acetylglucosamine transferase: murG.
UDP-N-acetylmuramoyl-L-alanine => UDP-N-acetyl-alpha-D-muramoyl-L-alanyl-L-glutamate. ATP + UDP-N-acetylmuramoyl-L-alanine + L-Glutamate <=> ADP + Orthophosphate + UDP-N-acetyl-alpha-D-muramoyl-L-alanyl-L-glutamate (R12272, EC 6.3.2.53). Catalysed by UDP-N-acetylmuramoyl-L-alanine---L-glutamate ligase: murD (PVK37_27190).
